Pyruvate fermentation in Corynebacterium aurimucosum ATCC 700975

Class: Fermentation. Proteins placed by automatic annotation (unreviewed entries).

Sub-pathway: formate from pyruvate
Step 1 of 1: formate C-acetyltransferase (EC 2.3.1.54). Genes: pflB (cauri_2089, C3PIM8)
  formate + acetyl-CoA = pyruvate + CoA [RHEA:11844]
